7,8-dihydroneopterin triphosphate biosynthesis in Thalassiosira pseudonana

Class: Cofactor biosynthesis. Proteins placed by automatic annotation (unreviewed entries).

Other members. Genes: THAPSDRAFT_26931 (B8BTH5)
